Glycerol degradation via glycerol kinase pathway in Pipistrellus kuhlii

Class: Polyol metabolism. Proteins placed by automatic annotation (unreviewed entries).

Sub-pathway: sn-glycerol 3-phosphate from glycerol
Step 1 of 1: glycerol kinase (EC 2.7.1.30). Genes: mPipKuh1_005585 (A0A7J8A7U3)
  glycerol + ATP = sn-glycerol 3-phosphate + ADP + H(+) [RHEA:21644]

Not placed at a step:
Other members. Genes: mPipKuh1_005587 (A0A7J7V5P6), mPipKuh1_005585 (A0A7J8A660), mPipKuh1_005584 (A0A7J8B0K4)
